RNA processing > pre-mRNA splicing > U2-type-intron-specific major spliceosome > U2 small nuclear ribonucleoprotein particle (snRNP) > U2AF pre-RNA splicing auxiliary factor heterodimer > small subunit U2AF1/U2AF35
Calamus simplicifolius, MapMan bin assignment (PLAZA 5.0)

Identifier: 16.2.1.2.11.1
Parent bin: RNA processing > pre-mRNA splicing > U2-type-intron-specific major spliceosome > U2 small nuclear ribonucleoprotein particle (snRNP) > U2AF pre-RNA splicing auxiliary factor heterodimer

Genes assigned to this bin (4):
CALSI_Maker00000019, CALSI_Maker00008503, CALSI_Maker00014667, CALSI_Maker00044249
